A KEGG organism pathway
Organism: Streptococcus mitis (Prokaryotes > Bacteria > Bacilli > Streptococcus)
Derived from the reference map by orthology, which does not show that the pathway is active here.

Reactions:
- D-Fructose 6-phosphate <=> D-Mannose 6-phosphate. D-Mannose 6-phosphate <=> D-Fructose 6-phosphate (R00772, EC 5.3.1.8). Catalysed by mannose-6-phosphate isomerase: pmi (smi_1427).
- D-Fructose => D-Fructose 6-phosphate. ATP + D-Fructose <=> ADP + D-Fructose 6-phosphate (R00760, EC 2.7.1.4). Catalysed by fructokinase: smi_1614.
- D-Fructose 6-phosphate => D-Fructose 1,6-bisphosphate. ATP + D-Fructose 6-phosphate <=> ADP + D-Fructose 1,6-bisphosphate (R00756, EC 2.7.1.11). Catalysed by 6-phosphofructokinase 1: pfkA (smi_1004).
- D-Fructose 1,6-bisphosphate <=> D-Glyceraldehyde 3-phosphate. D-Fructose 1,6-bisphosphate <=> Glycerone phosphate + D-Glyceraldehyde 3-phosphate (R01068, EC 4.1.2.13). Catalysed by fructose-bisphosphate aldolase, class II: smi_0695.
- D-Glyceraldehyde 3-phosphate <=> Glycerone phosphate (R01015, EC 5.3.1.1). Catalysed by triosephosphate isomerase (TIM): smi_1564.
- D-Fructose 1-phosphate <=> Glycerone phosphate + D-Glyceraldehyde (R02568, EC 4.1.2.13). Catalysed by fructose-bisphosphate aldolase, class II: smi_0695.
- D-Fructose 1-phosphate => D-Fructose 1,6-bisphosphate. ATP + D-Fructose 1-phosphate <=> ADP + D-Fructose 1,6-bisphosphate (R13203, EC 2.7.1.56). Catalysed by 1-phosphofructokinase: fruB (smi_1358).
- D-Fructose => D-Fructose 1-phosphate. Protein N(pi)-phospho-L-histidine + D-Fructose <=> Protein histidine + D-Fructose 1-phosphate (R03232, EC 2.7.1.202). Catalysed by fructose PTS system EIIBC or EIIC component: fruA (smi_1357).
- D-Mannose => D-Mannose 6-phosphate. Protein N(pi)-phospho-L-histidine + D-Mannose <=> Protein histidine + D-Mannose 6-phosphate (R02630, EC 2.7.1.191). Catalysed by mannose PTS system EIIA component: PTS-EII (smi_0083); mannose PTS system EIIAB component: manL (smi_0274); mannose PTS system EIIC component: PTS-EIIC (smi_0081), manM (smi_0273); mannose PTS system EIID component: PTS-EIID (smi_0082), manN (smi_0272).

The pathway described above: Fructose and mannose metabolism - Streptococcus mitis
KEGG pathway smb00051
Class: Metabolism > Carbohydrate metabolism
